A KEGG organism pathway
Organism: Candidatus Fokinia solitaria (Prokaryotes > Bacteria > Alphaproteobacteria > Fokinia)
Genes are placed on KEGG's reference pathway by orthology. The organism may not use every step.

## Reactions
- UDP-N-acetyl-alpha-D-glucosamine => UDP-N-acetyl-3-(1-carboxyvinyl)-D-glucosamine. Phosphoenolpyruvate + UDP-N-acetyl-alpha-D-glucosamine <=> UDP-N-acetyl-3-(1-carboxyvinyl)-D-glucosamine + Orthophosphate (R00660, EC 2.5.1.7). Catalysed by UDP-N-acetylglucosamine 1-carboxyvinyltransferase: Fsol_00613.
- UDP-N-acetyl-3-(1-carboxyvinyl)-D-glucosamine => UDP-N-acetylmuramate. UDP-N-acetylmuramate + NAD+ <=> UDP-N-acetyl-3-(1-carboxyvinyl)-D-glucosamine + NADH + H+ (R03191, EC 1.3.1.98). Catalysed by UDP-N-acetylmuramate dehydrogenase: Fsol_00468.
- UDP-N-acetylmuramate => UDP-N-acetylmuramoyl-L-alanine. ATP + UDP-N-acetylmuramate + L-Alanine <=> ADP + Orthophosphate + UDP-N-acetylmuramoyl-L-alanine (R03193, EC 6.3.2.8). Catalysed by UDP-N-acetylmuramate--alanine ligase: Fsol_00266.
- UDP-N-acetylmuramoyl-L-alanine => UDP-N-acetylmuramoyl-L-alanyl-D-glutamate. ATP + UDP-N-acetylmuramoyl-L-alanine + D-Glutamate <=> ADP + Orthophosphate + UDP-N-acetylmuramoyl-L-alanyl-D-glutamate (R02783, EC 6.3.2.9). Catalysed by UDP-N-acetylmuramoylalanine--D-glutamate ligase: Fsol_00072.
- UDP-N-acetylmuramoyl-L-alanyl-gamma-D-glutamyl-L-lysine + D-Alanyl-D-alanine => UDPMurNAc(oyl-L-Ala-D-gamma-Glu-L-Lys-D-Ala-D-Ala). ATP + UDP-N-acetylmuramoyl-L-alanyl-gamma-D-glutamyl-L-lysine + D-Alanyl-D-alanine <=> ADP + Orthophosphate + UDPMurNAc(oyl-L-Ala-D-gamma-Glu-L-Lys-D-Ala-D-Ala) (R04573, EC 6.3.2.10). Catalysed by UDP-N-acetylmuramoyl-tripeptide--D-alanyl-D-alanine ligase: Fsol_00385.
- UDPMurNAc(oyl-L-Ala-D-gamma-Glu-L-Lys-D-Ala-D-Ala) + di-trans,poly-cis-Undecaprenyl phosphate => MurAc(oyl-L-Ala-D-gamma-Glu-L-Lys-D-Ala-D-Ala)-diphospho-undecaprenol. UDPMurNAc(oyl-L-Ala-D-gamma-Glu-L-Lys-D-Ala-D-Ala) + di-trans,poly-cis-Undecaprenyl phosphate <=> UMP + MurAc(oyl-L-Ala-D-gamma-Glu-L-Lys-D-Ala-D-Ala)-diphospho-undecaprenol (R05629, EC 2.7.8.13). Catalysed by phospho-N-acetylmuramoyl-pentapeptide-transferase: Fsol_00141.
- MurAc(oyl-L-Ala-D-gamma-Glu-L-Lys-D-Ala-D-Ala)-diphospho-undecaprenol => Undecaprenyl-diphospho-N-acetylmuramoyl-(N-acetylglucosamine)-L-alanyl-gamma-D-glutamyl-L-lysyl-D-alanyl-D-alanine. MurAc(oyl-L-Ala-D-gamma-Glu-L-Lys-D-Ala-D-Ala)-diphospho-undecaprenol + UDP-N-acetyl-alpha-D-glucosamine <=> Undecaprenyl-diphospho-N-acetylmuramoyl-(N-acetylglucosamine)-L-alanyl-gamma-D-glutamyl-L-lysyl-D-alanyl-D-alanine + UDP (R05662, EC 2.4.1.227). Catalysed by UDP-N-acetylglucosamine--N-acetylmuramyl-(pentapeptide) pyrophosphoryl-undecaprenol N-acetylglucosamine transferase: Fsol_00175.
- UDP-N-acetylmuramoyl-L-alanyl-D-glutamate => UDP-N-acetylmuramoyl-L-alanyl-gamma-D-glutamyl-meso-2,6-diaminopimelate. ATP + UDP-N-acetylmuramoyl-L-alanyl-D-glutamate + meso-2,6-Diaminoheptanedioate <=> ADP + Orthophosphate + UDP-N-acetylmuramoyl-L-alanyl-gamma-D-glutamyl-meso-2,6-diaminopimelate (R02788, EC 6.3.2.13). Catalysed by UDP-N-acetylmuramoyl-L-alanyl-D-glutamate--2,6-diaminopimelate ligase: Fsol_00567.
- UDP-N-acetylmuramoyl-L-alanyl-gamma-D-glutamyl-meso-2,6-diaminopimelate + D-Alanyl-D-alanine => UDP-N-acetylmuramoyl-L-alanyl-D-glutamyl-6-carboxy-L-lysyl-D-alanyl-D-alanine. ATP + UDP-N-acetylmuramoyl-L-alanyl-gamma-D-glutamyl-meso-2,6-diaminopimelate + D-Alanyl-D-alanine <=> ADP + Orthophosphate + UDP-N-acetylmuramoyl-L-alanyl-D-glutamyl-6-carboxy-L-lysyl-D-alanyl-D-alanine (R04617, EC 6.3.2.10). Catalysed by UDP-N-acetylmuramoyl-tripeptide--D-alanyl-D-alanine ligase: Fsol_00385.
- UDP-N-acetylmuramoyl-L-alanyl-D-glutamyl-6-carboxy-L-lysyl-D-alanyl-D-alanine + di-trans,poly-cis-Undecaprenyl phosphate => Undecaprenyl-diphospho-N-acetylmuramoyl-L-alanyl-D-glutamyl-meso-2,6-diaminopimeloyl-D-alanyl-D-alanine. UDP-N-acetylmuramoyl-L-alanyl-D-glutamyl-6-carboxy-L-lysyl-D-alanyl-D-alanine + di-trans,poly-cis-Undecaprenyl phosphate <=> UMP + Undecaprenyl-diphospho-N-acetylmuramoyl-L-alanyl-D-glutamyl-meso-2,6-diaminopimeloyl-D-alanyl-D-alanine (R05630, EC 2.7.8.13). Catalysed by phospho-N-acetylmuramoyl-pentapeptide-transferase: Fsol_00141.
- Undecaprenyl-diphospho-N-acetylmuramoyl-L-alanyl-D-glutamyl-meso-2,6-diaminopimeloyl-D-alanyl-D-alanine => Undecaprenyl-diphospho-N-acetylmuramoyl-(N-acetylglucosamine)-L-alanyl-D-glutamyl-meso-2,6-diaminopimeloyl-D-alanyl-D-alanine. Undecaprenyl-diphospho-N-acetylmuramoyl-L-alanyl-D-glutamyl-meso-2,6-diaminopimeloyl-D-alanyl-D-alanine + UDP-N-acetyl-alpha-D-glucosamine <=> Undecaprenyl-diphospho-N-acetylmuramoyl-(N-acetylglucosamine)-L-alanyl-D-glutamyl-meso-2,6-diaminopimeloyl-D-alanyl-D-alanine + UDP (R05032, EC 2.4.1.227). Catalysed by UDP-N-acetylglucosamine--N-acetylmuramyl-(pentapeptide) pyrophosphoryl-undecaprenol N-acetylglucosamine transferase: Fsol_00175.
- UDP-N-acetyl-3-(1-carboxyvinyl)-D-glucosamine => UDP-N-acetylmuramate. UDP-N-acetylmuramate + NADP+ <=> UDP-N-acetyl-3-(1-carboxyvinyl)-D-glucosamine + NADPH + H+ (R03192, EC 1.3.1.98). Catalysed by UDP-N-acetylmuramate dehydrogenase: Fsol_00468.
- D-Alanine <=> D-Alanyl-D-alanine. ATP + 2 D-Alanine <=> ADP + Orthophosphate + D-Alanyl-D-alanine (R01150, EC 6.3.2.4). Catalysed by D-alanine-D-alanine ligase: Fsol_00104.
- trans,trans-Farnesyl diphosphate => di-trans,poly-cis-Undecaprenyl diphosphate. trans,trans-Farnesyl diphosphate + 8 Isopentenyl diphosphate <=> di-trans,poly-cis-Undecaprenyl diphosphate + 8 Diphosphate (R06447, EC 2.5.1.31). Catalysed by undecaprenyl diphosphate synthase: Fsol_00191.

## Other genes on the map
- Fsol_00389: Penicillin-binding protein 1A [K05366; EC 2.4.99.28, 3.4.16.4]
- Fsol_00031: putative peptidoglycan synthatase FtsI [K03587; EC 3.4.16.4]

This pathway is Peptidoglycan biosynthesis - Candidatus Fokinia solitaria.
KEGG pathway fso00550
Class: Metabolism > Glycan biosynthesis and metabolism

Peptidoglycan is a macromolecule made of long aminosugar strands cross-linked by short peptides. It forms the cell wall in bacteria surrounding the cytoplasmic membrane. The glycan strands are typically comprised of repeating N-acetylglucosamine (GlcNAc) and N-acetylmuramic acid (MurNAc) disaccharides. Each MurNAc is linked to a peptide of three to five amino acid residues. Disaccharide subunits are first assembled on the cytoplasmic side of the bacterial membrane on a polyisoprenoid anchor (lipid I and II). Polymerization of disaccharide subunits by transglycosylases and cross-linking of glycan strands by transpeptidases occur on the other side of the membrane. Bacterial cell wall biosynthesis inhibitors form a major class of antibiotics.
